Organism: Miscanthus sinensis
Source: MapMan bin assignment (PLAZA 5.0)

Genes assigned to this bin (1):
- Misin07G424800

MapMan bin: Cell cycle organisation > mitosis and meiosis > meiotic recombination > meiotic crossover > class I interference-sensitive crossover pathway > SHOC1-PTD heterodimer > endonuclease component SHOC1/ZIP2
Identifier: 13.3.5.5.1.4.2
Parent bin: Cell cycle organisation > mitosis and meiosis > meiotic recombination > meiotic crossover > class I interference-sensitive crossover pathway > SHOC1-PTD heterodimer
